Organism: Spirodela polyrhiza
Source: MapMan bin assignment (PLAZA 5.0)

Genes assigned to this bin (1):
- Spipo7G0043400

MapMan bin: Cell cycle organisation > mitosis and meiosis > meiotic recombination > meiotic initiation > chromosome axis protein (ASY4)
Identifier: 13.3.5.1.6
Parent bin: Cell cycle organisation > mitosis and meiosis > meiotic recombination > meiotic initiation
